L-arabinose degradation via L-ribulose in Hoylesella saccharolytica F0055

Class: Carbohydrate degradation. Proteins placed by automatic annotation (unreviewed entries).

Sub-pathway: D-xylulose 5-phosphate from L-arabinose (bacterial route)
Step 1 of 3: L-arabinose isomerase (EC 5.3.1.4). Genes: araA (HMPREF9151_02097, L1N2L6)
  beta-L-arabinopyranose = L-ribulose [RHEA:14821]
Step 2 of 3: ribulokinase (EC 2.7.1.16). Genes: araB (HMPREF9151_02098, L1N2A7)
  D-ribulose + ATP = D-ribulose 5-phosphate + ADP + H(+) [RHEA:17601]
  L-ribulose + ATP = L-ribulose 5-phosphate + ADP + H(+) [RHEA:22072]
